Organism: Lynx canadensis. Proteins placed by automatic annotation (unreviewed entries).

Sub-pathway: UMP from uridine
Step 1 of 1: uridine/cytidine kinase (EC 2.7.1.48). Genes: UCKL1 (A0A667H315), UCK2 (A0A667HP21), UCK1 (A0A667I560)
  uridine + ATP = UMP + ADP + H(+) [RHEA:16825]
  cytidine + ATP = CMP + ADP + H(+) [RHEA:24674]
Step 1 of 1: uridine/cytidine kinase (EC 2.7.1.48). Genes: UCK2 (A0A667I5X9)
  cytidine + ATP = CMP + ADP + H(+) [RHEA:24674]
  uridine + ATP = UMP + ADP + H(+) [RHEA:16825]

Pathway: UMP biosynthesis via salvage pathway (pyrimidine metabolism) in Lynx canadensis.
